Pathway: Flagellar assembly - Thermophilibacter immobilis
KEGG pathway tio02040
Organism: Thermophilibacter immobilis (Prokaryotes > Bacteria > Actinomycetota > Thermophilibacter)
Derived from the reference map by orthology, which does not show that the pathway is active here.
Only part of this genome's gene assignments is listed here.
Class: Cellular Processes > Cell motility

[Genes]
* rpoD (INP52_04430): RNA polymerase primary sigma factor [K03086]
